A KEGG organism pathway
Organism: Legionella lansingensis (Prokaryotes > Bacteria > other Gammaproteobacteria > Legionella)
Genes are placed on KEGG's reference pathway by orthology. The organism may not use every step.

Reaction sequence 1:
1) Glycine + Lipoylprotein <=> [Protein]-S8-aminomethyldihydrolipoyllysine + CO2 (R03425, EC 1.4.4.2). Catalysed by glycine cleavage system P protein (glycine dehydrogenase) subunit 1: gcsA (44548918_00113); glycine cleavage system P protein (glycine dehydrogenase) subunit 2: gcsB (44548918_00111).
2) [Protein]-S8-aminomethyldihydrolipoyllysine + Tetrahydrofolate <=> Dihydrolipoylprotein + 5,10-Methylenetetrahydrofolate + Ammonia (R04125, EC 2.1.2.10). Catalysed by glycine cleavage system T protein (aminomethyltransferase): gcvT (44548918_00115).
3) Dihydrolipoylprotein => Lipoylprotein. Dihydrolipoylprotein + NAD+ <=> Lipoylprotein + NADH + H+ (R03815, EC 1.8.1.4). Catalysed by dihydrolipoyl dehydrogenase: lpd_2 (44548918_01033).
4) From the substrate of step 2: Glycine + Tetrahydrofolate => Ammonia + 5,10-Methylenetetrahydrofolate. Glycine + Tetrahydrofolate + NAD+ <=> 5,10-Methylenetetrahydrofolate + Ammonia + CO2 + NADH + H+ (R01221, EC 1.4.1.27). Catalysed by glycine cleavage system P protein (glycine dehydrogenase) subunit 1: gcsA; glycine cleavage system P protein (glycine dehydrogenase) subunit 2: gcsB; dihydrolipoyl dehydrogenase: lpd_2; glycine cleavage system T protein (aminomethyltransferase): gcvT; glycine cleavage system H protein: gcvH (44548918_00114).

Further reactions:
* L-Aspartate => 4-Phospho-L-aspartate. ATP + L-Aspartate <=> ADP + 4-Phospho-L-aspartate (R00480, EC 2.7.2.4). Catalysed by aspartate kinase: lysAC_2 (44548918_00756); bifunctional diaminopimelate decarboxylase / aspartate kinase: lysAC_1 (44548918_00744).
* 4-Phospho-L-aspartate => L-Aspartate 4-semialdehyde. L-Aspartate 4-semialdehyde + Orthophosphate + NADP+ <=> 4-Phospho-L-aspartate + NADPH + H+ (R02291, EC 1.2.1.11). Catalysed by aspartate-semialdehyde dehydrogenase: asd (44548918_00616).
* Glycine <=> L-Serine. 5,10-Methylenetetrahydrofolate + Glycine + H2O <=> Tetrahydrofolate + L-Serine (R00945, EC 2.1.2.1). Catalysed by glycine hydroxymethyltransferase: glyA (44548918_02082).
* L-Serine => Pyruvate. L-Serine <=> Pyruvate + Ammonia (R00220, EC 4.3.1.17, 4.3.1.19). Catalysed by L-serine dehydratase: tdcG (44548918_01729); threonine dehydratase: tdcB (44548918_01679); L-serine/L-threonine ammonia-lyase: ilvA (44548918_01400).
* 3-Phosphonooxypyruvate <=> O-Phospho-L-serine. O-Phospho-L-serine + 2-Oxoglutarate <=> 3-Phosphonooxypyruvate + L-Glutamate (R04173, EC 2.6.1.52). Catalysed by phosphoserine aminotransferase: serC (44548918_01046).
* L-Cystathionine <=> L-Cysteine. L-Cystathionine + H2O <=> L-Cysteine + Ammonia + 2-Oxobutanoate (R01001, EC 4.4.1.1). Catalysed by cystathionine gamma-lyase: metC (44548918_00921).
* L-Threonine <=> Glycine. L-Threonine <=> Glycine + Acetaldehyde (R00751, EC 4.1.2.48). Catalysed by threonine aldolase: ltaE (44548918_02399).
* Glycine <=> L-2-Amino-3-oxobutanoic acid. Acetyl-CoA + Glycine <=> CoA + L-2-Amino-3-oxobutanoic acid (R00371, EC 2.3.1.29). Catalysed by glycine C-acetyltransferase: kbl (44548918_02031).
* Glycine <=> Glyoxylate. Glycine + 2-Oxoglutarate <=> Glyoxylate + L-Glutamate (R00372, EC 2.6.1.44). Catalysed by alanine-glyoxylate transaminase / (R)-3-amino-2-methylpropionate-pyruvate transaminase: dgdA (44548918_01443).
* Glycine <=> L-Allothreonine. L-Allothreonine <=> Glycine + Acetaldehyde (R06171, EC 4.1.2.48). Catalysed by threonine aldolase: ltaE.
* L-Allothreonine => L-2-Amino-3-oxobutanoic acid. L-Allothreonine + NADP+ <=> L-2-Amino-3-oxobutanoic acid + NADPH + H+ (R10851, EC 1.1.1.381). Catalysed by 3-hydroxy acid dehydrogenase / malonic semialdehyde reductase: ydfG (44548918_01431).
* L-Threonine => 2-Oxobutanoate. L-Threonine <=> 2-Oxobutanoate + Ammonia (R00996, EC 4.3.1.19). Catalysed by threonine dehydratase: tdcB; L-serine/L-threonine ammonia-lyase: ilvA.
* L-Threonine => L-2-Amino-3-oxobutanoic acid. L-Threonine + NAD+ <=> L-2-Amino-3-oxobutanoic acid + NADH + H+ (R01465, EC 1.1.1.103). Catalysed by threonine 3-dehydrogenase: tdh (44548918_02030).
* L-Serine => Phosphatidylserine. CDP-diacylglycerol + L-Serine <=> CMP + Phosphatidylserine (R01800, EC 2.7.8.8). Catalysed by CDP-diacylglycerol---serine O-phosphatidyltransferase: pssA (44548918_00454).
* L-Serine => L-Tryptophan. L-Serine + Indoleglycerol phosphate <=> L-Tryptophan + D-Glyceraldehyde 3-phosphate + H2O (R02722, EC 4.2.1.20). Catalysed by tryptophan synthase alpha chain: trpA (44548918_01009); tryptophan synthase beta chain: trpB (44548918_01008).
* D-Glycerate <=> Hydroxypyruvate. D-Glycerate + NAD+ <=> Hydroxypyruvate + NADH + H+ (R01388, EC 1.1.1.29). Catalysed by glycerate dehydrogenase: hprA (44548918_00530).
* 2-Phospho-D-glycerate <=> 3-Phospho-D-glycerate (R01518, EC 5.4.2.12). Catalysed by 2,3-bisphosphoglycerate-independent phosphoglycerate mutase: gpmI (44548918_00477).

This pathway is Glycine, serine and threonine metabolism - Legionella lansingensis.
KEGG pathway llg00260
Class: Metabolism > Amino acid metabolism

Serine is derived from 3-phospho-D-glycerate, an intermediate of glycolysis, and glycine is derived from serine. Threonine is an essential amino acid, which animals cannot synthesize. In bacteria and plants, threonine is derived from aspartate.

Modules complete in this genome:
* Glycine cleavage system (M00621)
